Nitrate reduction (assimilation) in Enterococcus florum

Class: Nitrogen metabolism. Proteins placed by automatic annotation (unreviewed entries).

Other members. Genes: NRIC_32790 (A0A4P5PGG7)
